Adenosylcobalamin biosynthesis in Pseudomonas thivervalensis

Class: Cofactor biosynthesis. Proteins placed by automatic annotation (unreviewed entries).

Sub-pathway: cob(II)yrinate a,c-diamide from sirohydrochlorin (anaerobic route)
Step 6 of 10: cobalt-precorrin-5B (C(1))-methyltransferase (EC 2.1.1.195). Genes: cbiD (CEQ51_17005, A0A2Z4ZUW0)
  Co-precorrin-5B + S-adenosyl-L-methionine = Co-precorrin-6A + S-adenosyl-L-homocysteine [RHEA:26285]

Sub-pathway: precorrin-2 from uroporphyrinogen III
Step 1 of 1: uroporphyrinogen-III C-methyltransferase (EC 2.1.1.107); precorrin-2 dehydrogenase (EC 1.3.1.76); sirohydrochlorin ferrochelatase (EC 4.99.1.4). Genes: cobA (CEQ51_01340, A0A176NTT4)
  uroporphyrinogen III + 2 S-adenosyl-L-methionine = precorrin-2 + 2 S-adenosyl-L-homocysteine + H(+) [RHEA:32459]
  precorrin-2 + NAD(+) = sirohydrochlorin + NADH + 2 H(+) [RHEA:15613]
  siroheme + 2 H(+) = sirohydrochlorin + Fe(2+) [RHEA:24360]

Sub-pathway: cob(II)yrinate a,c-diamide from precorrin-2 (aerobic route)
Step 1 of 10: precorrin-2 C(20)-methyltransferase (EC 2.1.1.130). Genes: CEQ51_16985 (A0A176NP15)
  precorrin-2 + S-adenosyl-L-methionine = precorrin-3A + S-adenosyl-L-homocysteine + H(+) [RHEA:16841]
Step 9 of 10: hydrogenobyrinic acid a,c-diamide synthase (glutamine-hydrolyzing) (EC 6.3.5.9). Genes: cobB (CEQ51_24875, A0A2Z5A3Z2)
  hydrogenobyrinate + 2 L-glutamine + 2 ATP + 2 H2O = hydrogenobyrinate a,c-diamide + 2 L-glutamate + 2 ADP + 2 phosphate + 2 H(+) [RHEA:12544]

Sub-pathway: adenosylcobalamin from cob(II)yrinate a,c-diamide
Step 2 of 7: corrinoid adenosyltransferase (EC 2.5.1.17). Genes: cobO (CEQ51_24880, A0A2Z5A470)
  2 cob(II)yrinate a,c diamide + reduced [electron-transfer flavoprotein] + 2 ATP = 2 adenosylcob(III)yrinate a,c-diamide + 2 triphosphate + oxidized [electron-transfer flavoprotein] + 3 H(+) [RHEA:11528]
  2 cob(II)alamin + reduced [electron-transfer flavoprotein] + 2 ATP = 2 adenosylcob(III)alamin + 2 triphosphate + oxidized [electron-transfer flavoprotein] + 3 H(+) [RHEA:28671]
Step 2 of 7: corrinoid adenosyltransferase (EC 2.5.1.17). Genes: CEQ51_22225 (A0A2Z4ZVY9)
  2 cob(II)alamin + reduced [electron-transfer flavoprotein] + 2 ATP = 2 adenosylcob(III)alamin + 2 triphosphate + oxidized [electron-transfer flavoprotein] + 3 H(+) [RHEA:28671]
  2 cob(II)yrinate a,c diamide + reduced [electron-transfer flavoprotein] + 2 ATP = 2 adenosylcob(III)yrinate a,c-diamide + 2 triphosphate + oxidized [electron-transfer flavoprotein] + 3 H(+) [RHEA:11528]
Step 5 of 7: adenosylcobinamide-phosphate guanylyltransferase (EC 2.7.7.62); adenosylcobinamide kinase (EC 2.7.1.156). Genes: CEQ51_24850 (A0A176NRF6)
  adenosylcob(III)inamide phosphate + GTP + H(+) = adenosylcob(III)inamide-GDP + diphosphate [RHEA:22712]
  adenosylcob(III)inamide + GTP = adenosylcob(III)inamide phosphate + GDP + H(+) [RHEA:15765]
  adenosylcob(III)inamide + ATP = adenosylcob(III)inamide phosphate + ADP + H(+) [RHEA:15769]
Step 7 of 7: adenosylcobinamide-GDP ribazoletransferase (EC 2.7.8.26). Genes: cobS (CEQ51_24835, A0A176NRC0)
  alpha-ribazole + adenosylcob(III)inamide-GDP = adenosylcob(III)alamin + GMP + H(+) [RHEA:16049]
  alpha-ribazole 5'-phosphate + adenosylcob(III)inamide-GDP = adenosylcob(III)alamin 5'-phosphate + GMP + H(+) [RHEA:23560]

Not placed at a step:
Member: threonine-phosphate decarboxylase (EC 4.1.1.81). Genes: CEQ51_24860 (A0A176NRN8)
  O-phospho-L-threonine + H(+) = (R)-1-aminopropan-2-yl phosphate + CO2 [RHEA:11492]
Other members. Genes: cobM (CEQ51_08750, A0A176NDT3), cobJ (CEQ51_16980, A0A176NPX2), cobD (CEQ51_24865, A0A176NRS1), CEQ51_17000 (A0A2Z4ZCU7), CEQ51_16990 (A0A2Z4ZD59), cobQ (CEQ51_24855, A0A2Z4ZHH5), CEQ51_17010 (A0A2Z4ZL64)
